Organism: Spirodela polyrhiza
Source: MapMan bin assignment (PLAZA 5.0)

MRNA enzyme (1):
Spipo6G0048800

MRNA cap methyltransferase (1):
Spipo14G0055000

CBP80-CBP20 mRNA Cap-Binding complex (2):
Spipo3G0039200 Spipo8G0049400

MapMan bin: RNA processing > RNA 5'-end capping
Identifier: 16.1
Parent bin: RNA processing
Child terms with annotated genes: RNA processing > RNA 5'-end capping > mRNA capping enzyme (1); RNA processing > RNA 5'-end capping > mRNA cap methyltransferase (1); RNA processing > RNA 5'-end capping > CBP80-CBP20 mRNA Cap-Binding complex (CBC) (2)
